# Cell cycle organisation > mitosis and meiosis > meiotic recombination > meiotic crossover > class I interference-sensitive crossover pathway > MSH4-MSH5 Holliday junction stabilizing heterodimer

Organism: Asparagus officinalis
Source: MapMan bin assignment (PLAZA 5.0)

Cell cycle organisation > mitosis and meiosis > meiotic recombination > meiotic crossover > class I interference-sensitive crossover pathway > MSH4-MSH5 Holliday junction stabilizing heterodimer > component MSH4 (1):
- evm.TU.AsparagusV1_04.3309.V1.1

Cell cycle organisation > mitosis and meiosis > meiotic recombination > meiotic crossover > class I interference-sensitive crossover pathway > MSH4-MSH5 Holliday junction stabilizing heterodimer > component MSH5 (1):
evm.TU.AsparagusV1_07.3797.V1.1

Identifier: 13.3.5.5.1.2
Parent bin: Cell cycle organisation > mitosis and meiosis > meiotic recombination > meiotic crossover > class I interference-sensitive crossover pathway
Child terms with annotated genes: Cell cycle organisation > mitosis and meiosis > meiotic recombination > meiotic crossover > class I interference-sensitive crossover pathway > MSH4-MSH5 Holliday junction stabilizing heterodimer > component MSH4 (1); Cell cycle organisation > mitosis and meiosis > meiotic recombination > meiotic crossover > class I interference-sensitive crossover pathway > MSH4-MSH5 Holliday junction stabilizing heterodimer > component MSH5 (1)
